A KEGG organism pathway
Organism: Pseudomonas serboccidentalis (Prokaryotes > Bacteria > other Gammaproteobacteria > Pseudomonas)
Derived from the reference map by orthology, which does not show that the pathway is active here.
Only part of this genome's gene assignments is listed here.

Reactions
  Geranoyl-CoA => 3-(4-Methylpent-3-en-1-yl)pent-2-enedioyl-CoA. ATP + Geranoyl-CoA + HCO3- <=> ADP + Orthophosphate + 3-(4-Methylpent-3-en-1-yl)pent-2-enedioyl-CoA (R03494, EC 6.4.1.5). Catalysed by geranyl-CoA carboxylase beta subunit: atuC (NN484_16105).
  3-(4-Methylpent-3-en-1-yl)pent-2-enedioyl-CoA => 3-Hydroxy-3-(4-methylpent-3-en-1-yl)glutaryl-CoA. 3-Hydroxy-3-(4-methylpent-3-en-1-yl)glutaryl-CoA <=> 3-(4-Methylpent-3-en-1-yl)pent-2-enedioyl-CoA + H2O (R03493, EC 4.2.1.57). Catalysed by isohexenylglutaconyl-CoA hydratase: NN484_16115.
  3-Hydroxy-3-(4-methylpent-3-en-1-yl)glutaryl-CoA => 7-Methyl-3-oxo-6-octenoyl-CoA. 3-Hydroxy-3-(4-methylpent-3-en-1-yl)glutaryl-CoA <=> 7-Methyl-3-oxo-6-octenoyl-CoA + Acetate (R08090, EC 4.1.3.4). Catalysed by hydroxymethylglutaryl-CoA lyase: NN484_11780.
  (2E)-5-Methylhexa-2,4-dienoyl-CoA => 3-Hydroxy-5-methylhex-4-enoyl-CoA. (2E)-5-Methylhexa-2,4-dienoyl-CoA + H2O <=> 3-Hydroxy-5-methylhex-4-enoyl-CoA (R08093, EC 4.2.1.17). Catalysed by 3-hydroxyacyl-CoA dehydrogenase / enoyl-CoA hydratase / 3-hydroxybutyryl-CoA epimerase / enoyl-CoA isomerase: fadB (NN484_18360).
  3-Hydroxy-5-methylhex-4-enoyl-CoA => 5-Methyl-3-oxo-4-hexenoyl-CoA. 3-Hydroxy-5-methylhex-4-enoyl-CoA + NAD+ <=> 5-Methyl-3-oxo-4-hexenoyl-CoA + NADH + H+ (R08094, EC 1.1.1.35). Catalysed by 3-hydroxyacyl-CoA dehydrogenase / enoyl-CoA hydratase / 3-hydroxybutyryl-CoA epimerase / enoyl-CoA isomerase: fadB.
  cis-2-Methyl-5-isopropylhexa-2,5-dienoyl-CoA => 3-Hydroxy-2,6-dimethyl-5-methylene-heptanoyl-CoA. cis-2-Methyl-5-isopropylhexa-2,5-dienoyl-CoA + H2O <=> 3-Hydroxy-2,6-dimethyl-5-methylene-heptanoyl-CoA (R06411, EC 4.2.1.17). Catalysed by 3-hydroxyacyl-CoA dehydrogenase / enoyl-CoA hydratase / 3-hydroxybutyryl-CoA epimerase / enoyl-CoA isomerase: fadB.
  trans-2-Methyl-5-isopropylhexa-2,5-dienoyl-CoA => 3-Hydroxy-2,6-dimethyl-5-methylene-heptanoyl-CoA. trans-2-Methyl-5-isopropylhexa-2,5-dienoyl-CoA + H2O <=> 3-Hydroxy-2,6-dimethyl-5-methylene-heptanoyl-CoA (R06412, EC 4.2.1.17). Catalysed by 3-hydroxyacyl-CoA dehydrogenase / enoyl-CoA hydratase / 3-hydroxybutyryl-CoA epimerase / enoyl-CoA isomerase: fadB.
  Citronellyl-CoA => Geranoyl-CoA. Citronellyl-CoA + Acceptor <=> Geranoyl-CoA + Reduced acceptor (R08089, EC 1.3.99.-). Catalysed by citronellyl-CoA dehydrogenase: atuD (NN484_16110).

Name of this pathway: Pinene, camphor and geraniol degradation - Pseudomonas serboccidentalis
KEGG pathway plis00907
Class: Metabolism > Metabolism of terpenoids and polyketides
